# Streptomycin biosynthesis - Vibrio coralliilyticus RE98
KEGG pathway vcy00521
Organism: Vibrio coralliilyticus RE98 (Prokaryotes > Bacteria > other Gammaproteobacteria > Vibrio)
The steps and any description are KEGG's general ones. This genome's genes are matched to them by orthology.
Class: Metabolism > Biosynthesis of other secondary metabolites

Streptomycin is an aminocyclitol-aminoglycoside antibiotic produced by Streptomyces griseus. Streptomycin consists of aminocyclitol (streptidine), 6-deoxyhexose (streptose), and N-methyl-L-glucosamine moieties, which are formed by independent biosynthetic pathways. All of the moieties are derived from D-glucose. The streptidine moiety is synthesized via myo-inositol, which is then oxidized at C-1 and transaminated to give scyllo-inosamine. After phosphorylation, the compound is transamidinated by arginine. The same procedure is repeated at the C-3 position. The streptose moiety is made from D-glucose via a dTDP-glucose pathway. The exact biosynthetic route for the N-methyl-L-glucosamine moiety is unknown, though the biosynthetic gene cluster have been proposed.

## dTDP-L-Rha biosynthesis, Glc-1P => dTDP-L-Rha (module M00793, partly present)
(1) D-Glucose 1-phosphate => dTDP-glucose. dTTP + D-Glucose 1-phosphate <=> Diphosphate + dTDP-glucose (R02328, EC 2.7.7.24). Catalysed by glucose-1-phosphate thymidylyltransferase: IX92_15345.
(2) dTDP-glucose => dTDP-4-oxo-6-deoxy-D-glucose. dTDP-glucose <=> dTDP-4-oxo-6-deoxy-D-glucose + H2O (R06513, EC 4.2.1.46). Catalysed by dTDP-glucose 4,6-dehydratase: IX92_15340.
(3) dTDP-4-oxo-6-deoxy-D-glucose => dTDP-4-dehydro-beta-L-rhamnose. Reaction R06514. No gene is listed for this step.
(4) dTDP-4-dehydro-beta-L-rhamnose => dTDP-L-rhamnose. Reaction R02777. No gene is listed for this step.

## Further reactions
D-Glucose 1-phosphate <=> D-Glucose 6-phosphate (R08639, EC 5.4.2.2). Catalysed by phosphoglucomutase: IX92_03180.
1D-myo-Inositol 3-phosphate => myo-Inositol. 1D-myo-Inositol 3-phosphate + H2O <=> myo-Inositol + Orthophosphate (R01187, EC 3.1.3.25). Catalysed by myo-inositol-1(or 4)-monophosphatase: IX92_02245.
myo-Inositol => 2,4,6/3,5-Pentahydroxycyclohexanone. myo-Inositol + NAD+ <=> 2,4,6/3,5-Pentahydroxycyclohexanone + NADH + H+ (R01183, EC 1.1.1.18). Catalysed by myo-inositol 2-dehydrogenase / D-chiro-inositol 1-dehydrogenase: IX92_08905.

## Compounds on the reference map, across all species
D-Glucose; D-Glucose 6-phosphate; D-Glucose 1-phosphate; myo-Inositol; Streptomycin; dTDP-4-dehydro-beta-L-rhamnose; 2,4,6/3,5-Pentahydroxycyclohexanone; dTDP-glucose; Streptidine 6-phosphate; Streptomycin 6-phosphate; 1-Amino-1-deoxy-scyllo-inositol; Dihydrostreptomycin 6-phosphate; 1-Amino-1-deoxy-scyllo-inositol 4-phosphate; 1-Guanidino-1-deoxy-scyllo-inositol 4-phosphate; 1D-1-Guanidino-3-amino-1,3-dideoxy-scyllo-inositol; dTDP-L-rhamnose; dTDP-L-dihydrostreptose; 1D-myo-Inositol 3-phosphate; 1-Guanidino-1-deoxy-scyllo-inositol; 1D-1-Guanidino-1-deoxy-3-dehydro-scyllo-inositol; O-(1->4)-alpha-L-Dihydrostreptosyl-streptidine 6-phosphate; NDP-N-methyl-L-glucosamine; N1-Amidinostreptamine 6-phosphate; dTDP-4-oxo-6-deoxy-D-glucose

## Related pathways
Polyketide sugar unit biosynthesis
